Pyridoxal phosphate biosynthesis in Thermosynechococcus vestitus BP-1

Genome GCF_000011345.1 (Cyanobacteriota); 5 of 8 orthologous groups present.

- PdxB, 4-phosphoerythronate dehydrogenase (COG1052; EC 1.1.1.290): TLL_RS03615 (WP_011056558.1, 334 aa)
- dxs, Deoxyxylulose-5-phosphate synthase (COG1154; EC 2.2.1.7): TLL_RS03175 (WP_011056470.1, 638 aa)
- pdxA, 4-hydroxy-L-threonine phosphate dehydrogenase PdxA (COG1995; EC 1.1.1.262): TLL_RS10360 (WP_011057880.1, 341 aa)
- pdxJ, Pyridoxine 5'-phosphate synthase PdxJ (COG0854; EC 2.6.99.2): TLL_RS04250 (WP_011056682.1, 238 aa)
- pdxH, Pyridoxine/pyridoxamine 5'-phosphate oxidase (COG0259; EC 1.4.3.5): TLL_RS01685 (WP_011056186.1, 211 aa)
Not found in this genome: pdxK (COG2240), SNZ1 (COG0214), SNZ2 (COG0311)
